MapMan bin: Protein modification > phosphorylation > TKL protein kinase superfamily > protein kinase (LRR-XI)
Species: Aquilegia oxysepala
Database: MapMan bin assignment (PLAZA 5.0)
Identifier: 18.4.1.11
Parent bin: Protein modification > phosphorylation > TKL protein kinase superfamily

Genes assigned to this bin (25):
Aqoxy1G01386 Aqoxy1G01351 Aqoxy2G03846 Aqoxy4G02306 Aqoxy5G00142 Aqoxy1G00246 Aqoxy6G01496 Aqoxy3G01098 Aqoxy6G02186 Aqoxy6G00086_Aqoxy6G00087 Aqoxy2G03833 Aqoxy7G03509 Aqoxy6G01491 Aqoxy5G01883_Aqoxy5G01884 Aqoxy6G02372 Aqoxy6G01494 Aqoxy6G00436 Aqoxy1G02283 Aqoxy2G03754 Aqoxy7G01458 Aqoxy7G03163 Aqoxy6G00603 Aqoxy6G00089 Aqoxy4G00615 Aqoxy5G03842_Aqoxy5G03843
